Regulon: maker-scaffold03209-snap-gene-0.21 targets
Species: Castanea mollissima
Database: PlantRegMap

Genes with the motif in their promoter (1258):
g46716, snap_masked-scaffold15788-abinit-gene-0.1, snap_masked-scaffold10669-abinit-gene-0.5, g20497, g25078, maker-scaffold00054-augustus-gene-1.45, g16281, maker-scaffold15859-augustus-gene-0.3, maker-scaffold03843-augustus-gene-0.16, g18064, maker-scaffold01002-augustus-gene-0.40, g20034, g34875, g54238, maker-scaffold08959-augustus-gene-0.4, g42499, g23656, g62860, augustus_masked-scaffold00655-abinit-gene-0.10, g55420, g3135, g11723, maker-scaffold02953-augustus-gene-0.18, augustus_masked-scaffold07269-abinit-gene-0.0, g3619,
g18449, maker-scaffold05845-augustus-gene-0.11, g38478, augustus_masked-scaffold01977-abinit-gene-0.3, g6353, maker-scaffold03742-snap-gene-0.22, maker-scaffold00725-snap-gene-0.48, maker-scaffold12297-augustus-gene-0.5, maker-scaffold01666-augustus-gene-0.24, maker-scaffold29725-snap-gene-0.3, g61753, g8342, g44834, g26957, augustus_masked-scaffold21893-abinit-gene-0.1, g48880, maker-scaffold15731-snap-gene-0.8, maker-scaffold05050-snap-gene-0.18, g39500, augustus_masked-scaffold03365-abinit-gene-0.8, g59686, maker-scaffold18837-snap-gene-0.7, g49880, maker-scaffold02741-augustus-gene-0.23, g35840,
g6403, maker-scaffold04064-snap-gene-0.27, g40614, g4914, g67837, g32072, maker-scaffold01397-augustus-gene-0.41, g23731, maker-scaffold08111-augustus-gene-0.8, g28387, augustus_masked-scaffold00158-abinit-gene-0.15, g73159, g79388, g68431, g20196, maker-scaffold07922-augustus-gene-0.8, augustus_masked-scaffold05320-abinit-gene-0.2, g49940, augustus_masked-scaffold26457-abinit-gene-0.2, maker-scaffold07142-snap-gene-0.11, g72319, g9299, maker-scaffold05497-augustus-gene-0.9, g16478, maker-scaffold00263-augustus-gene-0.31,
g54365, augustus_masked-scaffold05663-abinit-gene-0.2, g32609, maker-scaffold10591-snap-gene-0.12, maker-scaffold12885-augustus-gene-0.7, maker-scaffold02236-augustus-gene-0.25, g35494, g42751, g70753, g61740, g32881, g65472, augustus_masked-scaffold06436-abinit-gene-0.1, g10576, g50003, maker-scaffold05979-augustus-gene-0.11, g50311, g69294, g56684, g58753, maker-scaffold09625-snap-gene-0.10, augustus_masked-scaffold18905-abinit-gene-0.0, g67965, snap_masked-scaffold23737-abinit-gene-0.1, augustus_masked-scaffold02192-abinit-gene-0.2,
g59278, g67407, g69818, augustus_masked-scaffold03265-abinit-gene-0.0, g63756, g41308, g52009, g65594, maker-scaffold00331-snap-gene-0.25, maker-scaffold25939-snap-gene-0.4, g25982, g52356, maker-scaffold03989-snap-gene-0.14, g62141, g13900, augustus_masked-scaffold01043-abinit-gene-0.1, g32335, g10769, g65049, maker-scaffold10778-augustus-gene-0.12, g39933, maker-scaffold18012-snap-gene-0.4, augustus_masked-scaffold03555-abinit-gene-0.0, augustus_masked-scaffold03396-abinit-gene-0.6, maker-scaffold15752-snap-gene-0.2,
g40643, maker-scaffold17526-snap-gene-0.5, g56481, g5690, augustus_masked-scaffold35559-abinit-gene-0.2, g7945, maker-scaffold08055-snap-gene-0.16, augustus_masked-scaffold01089-abinit-gene-0.2, snap_masked-scaffold19348-abinit-gene-0.3, augustus_masked-scaffold05733-abinit-gene-0.0, maker-scaffold08264-augustus-gene-0.9, g8625, snap_masked-scaffold00508-abinit-gene-0.17, augustus_masked-scaffold16276-abinit-gene-0.2, maker-scaffold37448-snap-gene-0.1, augustus_masked-scaffold01127-abinit-gene-0.4, g16487, g6037, maker-scaffold03231-augustus-gene-0.20, maker-scaffold16538-snap-gene-0.3, g54615, snap_masked-scaffold30727-abinit-gene-0.1, g40516, g74759, g21232,
maker-scaffold00304-snap-gene-1.19, g15949, g25603, maker-scaffold05324-snap-gene-0.16, snap_masked-scaffold00445-abinit-gene-0.28, g52069, augustus_masked-scaffold30392-abinit-gene-0.0, maker-scaffold05703-augustus-gene-0.7, g58109, g63876, g50831, maker-scaffold08796-augustus-gene-0.5, g57946, augustus_masked-scaffold29668-abinit-gene-0.0, g52022, g78953, g54732, augustus_masked-scaffold05234-abinit-gene-0.0, g23821, g3315, g20148, g62414, g10305, augustus_masked-scaffold02731-abinit-gene-0.2, augustus_masked-scaffold00387-abinit-gene-1.0,
g48974, g60433, g55890, maker-scaffold12040-snap-gene-0.9, g63630, g41315, g25035, g47999, maker-scaffold02662-snap-gene-0.27, g43268, g23391, g45132, g14817, g39907, maker-scaffold04120-augustus-gene-0.22, g53176, g31857, g43199, g72463, g54237, maker-scaffold05929-augustus-gene-0.13, augustus_masked-scaffold01179-abinit-gene-0.4, maker-scaffold01911-snap-gene-0.32, g42244, g54952,
g65444, g6892, maker-scaffold02516-snap-gene-0.20, g75103, g63535, g22403, g16421, g7096, augustus_masked-scaffold26219-abinit-gene-0.0, maker-scaffold00217-snap-gene-0.36, augustus_masked-scaffold20177-abinit-gene-0.0, g77374, g30254, g41293, g25464, g62395, g27890, maker-scaffold03949-snap-gene-0.9, g48353, augustus_masked-scaffold04341-abinit-gene-0.2, augustus_masked-scaffold00400-abinit-gene-0.4, snap_masked-scaffold01582-abinit-gene-0.27, g3983, g77612, g46798,
g75450, snap_masked-scaffold29725-abinit-gene-0.1, g48283, g44440, g30021, maker-scaffold13750-augustus-gene-0.5, g25981, maker-scaffold00927-augustus-gene-0.48, g45186, maker-scaffold02469-augustus-gene-0.29, g28490, g9350, maker-scaffold03700-snap-gene-0.24, g16879, augustus_masked-scaffold00194-abinit-gene-0.5, maker-scaffold03205-snap-gene-0.28, g43152, maker-scaffold00621-snap-gene-0.42, augustus_masked-scaffold11277-abinit-gene-0.2, g67838, maker-scaffold09408-snap-gene-0.11, g13244, g39535, maker-scaffold00328-augustus-gene-0.41, snap_masked-scaffold10379-abinit-gene-0.3,
g25488, g2905, g21486, g49668, g54997, g22620, g54296, augustus_masked-scaffold09395-abinit-gene-0.3, g46544, g8941, g50818, g1464, g45137, maker-scaffold17911-snap-gene-0.4, g46198, maker-scaffold14544-augustus-gene-0.5, augustus_masked-scaffold08048-abinit-gene-0.3, g42139, g41660, g41040, augustus_masked-scaffold02152-abinit-gene-0.5, g50266, g30319, g49717, augustus_masked-scaffold00315-abinit-gene-1.7,
maker-scaffold16308-augustus-gene-0.4, g58244, g72480, g12290, augustus_masked-scaffold39849-abinit-gene-0.0, g2300, g13615, g13007, g26331, maker-scaffold10802-augustus-gene-0.8, g10346, maker-scaffold00105-augustus-gene-0.38, g21931, g14914, g19935, g3447, g339, g53866, maker-scaffold03592-snap-gene-0.25, snap_masked-scaffold01029-abinit-gene-0.12, g77624, maker-scaffold02794-augustus-gene-0.16, snap_masked-scaffold05558-abinit-gene-0.6, g10544, g27810,
g71896, g62344, maker-scaffold00137-augustus-gene-0.32, augustus_masked-scaffold00897-abinit-gene-0.3, g39543, maker-scaffold00479-augustus-gene-0.29, g62542, augustus_masked-scaffold05202-abinit-gene-0.2, g15160, augustus_masked-scaffold02229-abinit-gene-0.0, g72146, g70731, maker-scaffold03477-augustus-gene-0.14, augustus_masked-scaffold03645-abinit-gene-0.1, maker-scaffold04635-augustus-gene-0.16, g44281, maker-scaffold04088-augustus-gene-0.13, g39652, g55776, g4715, g61305, maker-scaffold14140-snap-gene-0.8, g24479, maker-scaffold00497-augustus-gene-0.29, g4090,
maker-scaffold00979-snap-gene-0.31, g33245, g53957, g22667, g34264, maker-scaffold25179-snap-gene-0.7, g51278, g69367, g74271, maker-scaffold00530-augustus-gene-0.31, g76276, g8040, g71921, maker-scaffold39213-augustus-gene-0.2, maker-scaffold05719-augustus-gene-0.15, g71606, maker-scaffold00025-augustus-gene-1.38, g62162, g45108, g58351, maker-scaffold01210-snap-gene-0.46, g62244, augustus_masked-scaffold01892-abinit-gene-0.14, g40809, maker-scaffold01278-snap-gene-0.29,
maker-scaffold27464-snap-gene-0.3, g24992, maker-scaffold00258-augustus-gene-1.14, maker-scaffold05380-augustus-gene-0.13, g63303, snap_masked-scaffold00453-abinit-gene-1.2, g14030, maker-scaffold13492-snap-gene-0.5, maker-scaffold26528-snap-gene-0.6, g38576, g5738, g56325, g35786, maker-scaffold20635-snap-gene-0.5, maker-scaffold01156-snap-gene-0.31, g59728, g49723, g2979, maker-scaffold05371-augustus-gene-0.12, g50460, g5202, maker-scaffold06101-snap-gene-0.17, maker-scaffold03664-snap-gene-0.20, maker-scaffold25537-snap-gene-0.3, augustus_masked-scaffold05142-abinit-gene-0.2,
g18448, augustus_masked-scaffold09452-abinit-gene-0.1, maker-scaffold21966-snap-gene-0.6, g64484, maker-scaffold02506-snap-gene-0.19, g42895, g35198, maker-scaffold17251-snap-gene-0.3, augustus_masked-scaffold00235-abinit-gene-1.11, g75102, g62136, g10037, g40443, g50018, g6792, g47686, maker-scaffold00235-augustus-gene-0.30, maker-scaffold00389-snap-gene-0.23, g61747, g18003, g53286, g7929, g11713, g31750, g63652,
maker-scaffold07243-snap-gene-0.13, g64406, augustus_masked-scaffold17674-abinit-gene-0.1, maker-scaffold03411-augustus-gene-0.17, g2689, g25966, g31759, g68083, augustus_masked-scaffold03069-abinit-gene-0.9, g62376, g30420, maker-scaffold00013-snap-gene-1.60, g37679, maker-scaffold03378-augustus-gene-0.28, g64829, g73660, augustus_masked-scaffold04674-abinit-gene-0.5, g64994, g15245, g64889, maker-scaffold18736-snap-gene-0.5, g58748, g19336, maker-scaffold02041-snap-gene-0.40, g49508,
augustus_masked-scaffold05103-abinit-gene-0.6, g41626, g23868, maker-scaffold03587-augustus-gene-0.15, augustus_masked-scaffold01009-abinit-gene-0.17, g47276, g19276, augustus_masked-scaffold03931-abinit-gene-0.4, g50051, g37309, g41362, g15060, g23080, maker-scaffold11391-snap-gene-0.7, augustus_masked-scaffold01594-abinit-gene-0.2, g39753, g73035, g18932, g11212, augustus_masked-scaffold04643-abinit-gene-0.5, maker-scaffold02429-snap-gene-0.30, augustus_masked-scaffold04013-abinit-gene-0.8, augustus_masked-scaffold08325-abinit-gene-0.5, g76346, g37040,
snap_masked-scaffold05278-abinit-gene-0.16, g1612, g41321, maker-scaffold29221-snap-gene-0.3, g49753, g47452, g58514, maker-scaffold09890-snap-gene-0.9, g61977, maker-scaffold16952-snap-gene-0.4, g7574, g533, snap_masked-scaffold20598-abinit-gene-0.0, g33531, g60741, maker-scaffold03919-snap-gene-0.27, maker-scaffold01860-augustus-gene-0.23, maker-scaffold08643-augustus-gene-0.7, g51879, maker-scaffold02215-snap-gene-0.31, maker-scaffold11976-augustus-gene-0.7, g48896, maker-scaffold06149-snap-gene-0.29, maker-scaffold00734-augustus-gene-0.30, g54022,
maker-scaffold02811-snap-gene-0.21, g56208, g19898, augustus_masked-scaffold05114-abinit-gene-0.1, maker-scaffold00288-augustus-gene-1.9, g9178, maker-scaffold06801-augustus-gene-0.5, maker-scaffold14281-snap-gene-0.9, g26803, g69109, g32020, maker-scaffold09110-augustus-gene-0.7, g5165, g70032, maker-scaffold07487-augustus-gene-0.18, g66895, g36599, g7861, g23968, maker-scaffold00465-augustus-gene-0.32, g65546, g8433, g70071, g15266, augustus_masked-scaffold03651-abinit-gene-0.2,
maker-scaffold04201-snap-gene-0.12, g46568, g1722, g59355, g22604, maker-scaffold07014-snap-gene-0.9, g4621, g48372, g32829, g36712, g52765, maker-scaffold04025-augustus-gene-0.25, augustus_masked-scaffold07820-abinit-gene-0.2, g8343, g19750, g61134, g48408, g55736, g73636, g44593, snap_masked-scaffold10405-abinit-gene-0.6, g68961, g56563, maker-scaffold02326-snap-gene-0.22, maker-scaffold00963-snap-gene-0.44,
augustus_masked-scaffold01331-abinit-gene-0.3, maker-scaffold00133-augustus-gene-1.23, g31938, maker-scaffold03919-snap-gene-0.26, g35543, g59109, augustus_masked-scaffold04470-abinit-gene-0.7, g9650, g30059, g70472, g2131, augustus_masked-scaffold23818-abinit-gene-0.1, maker-scaffold00695-snap-gene-0.43, g41284, g59834, g525, g4010, g6933, g41688, snap_masked-scaffold02498-abinit-gene-0.12, g68349, g71013, maker-scaffold01880-augustus-gene-0.31, g42508, augustus_masked-scaffold14514-abinit-gene-0.1,
g34153, g17331, augustus_masked-scaffold15993-abinit-gene-0.0, augustus_masked-scaffold12696-abinit-gene-0.1, maker-scaffold06056-augustus-gene-0.19, g13926, g49439, g23446, maker-scaffold03230-snap-gene-0.27, g62107, augustus_masked-scaffold01945-abinit-gene-0.4, augustus_masked-scaffold00017-abinit-gene-0.6, g19043, g8161, g33857, g23284, g7211, g50397, g41132, maker-scaffold13146-snap-gene-0.12, maker-scaffold03944-augustus-gene-0.23, g55136, g42393, maker-scaffold14550-snap-gene-0.8, g3190,
g74697, snap_masked-scaffold08452-abinit-gene-0.3, augustus_masked-scaffold04062-abinit-gene-0.1, g46217, g33277, g4787, g16722, snap_masked-scaffold00950-abinit-gene-0.26, g41295, augustus_masked-scaffold09987-abinit-gene-0.3, maker-scaffold11353-snap-gene-0.5, augustus_masked-scaffold02499-abinit-gene-0.12, maker-scaffold14019-augustus-gene-0.2, g75172, g627, g37259, g6997, maker-scaffold00414-snap-gene-1.17, g14805, g47685, g56233, g28558, g5709, g25135, g47679,
g27320, g1400, augustus_masked-scaffold05432-abinit-gene-0.3, g69342, maker-scaffold03588-augustus-gene-0.14, g35535, augustus_masked-scaffold08533-abinit-gene-0.1, g14941, g65823, snap_masked-scaffold22425-abinit-gene-0.3, maker-scaffold20476-snap-gene-0.6, maker-scaffold02606-snap-gene-0.34, g7281, g39982, g29387, g18419, g62552, g13407, g45483, maker-scaffold05365-augustus-gene-0.10, g40925, g12599, maker-scaffold02767-snap-gene-0.28, maker-scaffold14517-augustus-gene-0.8, maker-scaffold02207-snap-gene-0.31,
maker-scaffold12478-snap-gene-0.6, g43340, maker-scaffold06254-augustus-gene-0.13, g21540, maker-scaffold02616-snap-gene-0.26, g28573, g53073, g56548, maker-scaffold04194-snap-gene-0.23, g78501, augustus_masked-scaffold02786-abinit-gene-0.6, g27725, g337, g31287, g2244, g62393, g41261, maker-scaffold00510-snap-gene-1.26, g38706, g72824, g59590, maker-scaffold07159-snap-gene-0.16, g25830, maker-scaffold28711-snap-gene-0.4, g39682,
g57417, g44815, g25094, augustus_masked-scaffold08515-abinit-gene-0.0, snap_masked-scaffold00214-abinit-gene-0.23, augustus_masked-scaffold02350-abinit-gene-0.2, augustus_masked-scaffold21451-abinit-gene-0.0, snap_masked-scaffold07136-abinit-gene-0.9, g67436, g44642, augustus_masked-scaffold00764-abinit-gene-0.7, g59522, g33842, g45172, maker-scaffold10139-augustus-gene-0.7, g24372, snap_masked-scaffold02273-abinit-gene-0.22, g68178, g4168, g20606, augustus_masked-scaffold12207-abinit-gene-0.2, g1414, snap_masked-scaffold03636-abinit-gene-0.21, g42526, g16533,
g49665, maker-scaffold10327-augustus-gene-0.9, g4703, g9952, g41770, g68081, maker-scaffold01404-snap-gene-0.44, g17943, maker-scaffold03004-augustus-gene-0.18, g60190, augustus_masked-scaffold05606-abinit-gene-0.2, maker-scaffold04063-snap-gene-0.27, g23452, g13412, maker-scaffold02085-snap-gene-0.24, g79243, g25149, augustus_masked-scaffold37809-abinit-gene-0.0, augustus_masked-scaffold00392-abinit-gene-0.15, g24689, g37386, g39483, g75113, g3240, maker-scaffold05343-augustus-gene-0.14,
g43975, maker-scaffold03614-augustus-gene-0.19, g50644, g58037, g24310, snap_masked-scaffold09623-abinit-gene-0.10, g61050, g69718, maker-scaffold00232-snap-gene-0.46, g8689, g74665, maker-scaffold13227-augustus-gene-0.1, g41698, g72059, maker-scaffold12528-snap-gene-0.10, g50585, augustus_masked-scaffold13344-abinit-gene-0.1, maker-scaffold05171-augustus-gene-0.16, g5323, g49337, g1108, g60905, maker-scaffold15993-snap-gene-0.11, augustus_masked-scaffold01859-abinit-gene-0.5, g17484,
snap_masked-scaffold03938-abinit-gene-0.6, snap_masked-scaffold01030-abinit-gene-0.30, maker-scaffold02256-augustus-gene-0.25, g30507, snap_masked-scaffold04062-abinit-gene-0.11, maker-scaffold10760-snap-gene-0.6, g70417, g12802, g59257, g74075, g15362, maker-scaffold02527-snap-gene-0.18, snap_masked-scaffold00337-abinit-gene-1.4, g33128, g49230, g13357, g9656, g30693, g29457, g39942, augustus_masked-scaffold07818-abinit-gene-0.6, g46869, g31603, augustus_masked-scaffold05606-abinit-gene-0.6, g6974,
g4564, g72313, augustus_masked-scaffold13587-abinit-gene-0.0, g31557, g31312, maker-scaffold23456-snap-gene-0.8, maker-scaffold03648-snap-gene-0.19, maker-scaffold03219-augustus-gene-0.11, g55453, maker-scaffold13248-augustus-gene-0.4, g65285, g55064, g33962, g51182, g7503, g47868, g19268, g19406, g60248, maker-scaffold06454-augustus-gene-0.18, augustus_masked-scaffold33988-abinit-gene-0.0, g12872, g18188, maker-scaffold00556-augustus-gene-0.32, maker-scaffold17645-augustus-gene-0.2,
augustus_masked-scaffold01250-abinit-gene-0.10, g57129, g74782, maker-scaffold04069-snap-gene-0.18, g15691, snap_masked-scaffold00836-abinit-gene-0.20, maker-scaffold03814-augustus-gene-0.23, g61788, g6963, g42945, g13381, g73262, maker-scaffold16754-augustus-gene-0.6, g43224, g38418, g48861, g62545, maker-scaffold04821-snap-gene-0.22, g64330, g26606, maker-scaffold00335-augustus-gene-0.50, g75747, augustus_masked-scaffold00041-abinit-gene-0.8, g21267, g26094,
g24218, g27074, g33880, maker-scaffold15973-augustus-gene-0.6, g39640, g79209, g36130, g42704, g9560, g30228, g36255, g41155, g21487, g21160, g59519, g57798, g5303, g62245, maker-scaffold15901-snap-gene-0.6, g29532, augustus_masked-scaffold01758-abinit-gene-0.8, g12047, g4567, maker-scaffold08460-augustus-gene-0.4, g37379,
g79270, augustus_masked-scaffold12502-abinit-gene-0.1, g32316, g33342, snap_masked-scaffold17708-abinit-gene-0.1, snap_masked-scaffold13001-abinit-gene-0.4, g40265, augustus_masked-scaffold19564-abinit-gene-0.0, augustus_masked-scaffold10112-abinit-gene-0.0, g17011, augustus_masked-scaffold01644-abinit-gene-0.3, g11711, maker-scaffold00574-snap-gene-0.37, g12645, g61831, maker-scaffold00974-augustus-gene-0.31, augustus_masked-scaffold00827-abinit-gene-0.12, g20990, g77611, augustus_masked-scaffold07241-abinit-gene-0.5, g1242, g26640, g56862, g62405, g59064,
g40056, maker-scaffold04008-snap-gene-0.23, g68965, augustus_masked-scaffold00167-abinit-gene-0.13, maker-scaffold03361-snap-gene-0.21, g36872, g31781, g5904, augustus_masked-scaffold00873-abinit-gene-0.1, g64457, g25716, g41836, maker-scaffold08430-snap-gene-0.10, snap_masked-scaffold16167-abinit-gene-0.6, g17266, g1094, g42308, g66384, g6065, g42015, g40358, maker-scaffold01317-snap-gene-0.35, snap_masked-scaffold01784-abinit-gene-0.9, maker-scaffold21766-augustus-gene-0.1, g753,
snap_masked-scaffold02429-abinit-gene-0.21, g46957, g25460, g11699, g2891, g42420, g3020, maker-scaffold05584-snap-gene-0.8, maker-scaffold00329-augustus-gene-1.22, g49728, g69000, maker-scaffold07094-snap-gene-0.10, g50007, maker-scaffold06925-snap-gene-0.10, snap_masked-scaffold05044-abinit-gene-0.8, maker-scaffold05940-snap-gene-0.8, maker-scaffold01658-snap-gene-0.30, g40535, g50801, g40704, g50138, g7943, g39959, g38945, maker-scaffold00017-augustus-gene-0.35,
maker-scaffold08770-snap-gene-0.9, g54156, snap_masked-scaffold08005-abinit-gene-0.7, maker-scaffold04769-augustus-gene-0.18, augustus_masked-scaffold13269-abinit-gene-0.2, g44463, maker-scaffold12671-snap-gene-0.7, g46048, maker-scaffold02648-snap-gene-0.14, g28301, g11178, g65359, maker-scaffold02714-augustus-gene-0.28, maker-scaffold03919-augustus-gene-0.25, augustus_masked-scaffold00707-abinit-gene-0.17, maker-scaffold22044-snap-gene-0.5, maker-scaffold39977-snap-gene-0.2, g33250, g36926, g66360, g36917, maker-scaffold11656-augustus-gene-0.8, maker-scaffold00905-snap-gene-0.50, augustus_masked-scaffold11829-abinit-gene-0.1, maker-scaffold01301-snap-gene-0.28,
maker-scaffold03282-augustus-gene-0.25, g53822, g64627, g72928, g66402, g24399, g26342, maker-scaffold16360-snap-gene-0.6, g54569, augustus_masked-scaffold06110-abinit-gene-0.2, g31280, g52203, g69912, maker-scaffold06310-augustus-gene-0.11, augustus_masked-scaffold01722-abinit-gene-0.1, g15618, maker-scaffold36055-augustus-gene-0.2, g45270, maker-scaffold01352-snap-gene-0.36, g41092, g40823, g58460, augustus_masked-scaffold08765-abinit-gene-0.0, g24983, augustus_masked-scaffold05625-abinit-gene-0.2,
g42708, g41400, maker-scaffold00293-snap-gene-0.41, maker-scaffold16712-augustus-gene-0.0, augustus_masked-scaffold03074-abinit-gene-0.4, g15596, g38188, maker-scaffold03553-augustus-gene-0.35, g31275, g58696, g26256, g9530, g11095, g70483, g60233, g6745, snap_masked-scaffold01062-abinit-gene-0.26, g55583, g25671, maker-scaffold06986-augustus-gene-0.12, g38234, g26745, g31768, g71490, augustus_masked-scaffold00816-abinit-gene-0.9,
g40408, g24465, maker-scaffold16038-snap-gene-0.3, g8639, g70215, g62075, maker-scaffold08075-snap-gene-0.3, snap_masked-scaffold11408-abinit-gene-0.2, g58491, g19358, maker-scaffold00493-snap-gene-0.32, g69722, g3544, maker-scaffold02803-snap-gene-0.23, g6000, g45596, g18842, g63544, augustus_masked-scaffold04851-abinit-gene-0.5, maker-scaffold04347-augustus-gene-0.12, g23088, g46206, maker-scaffold06580-augustus-gene-0.13, maker-scaffold02622-augustus-gene-0.17, maker-scaffold01756-augustus-gene-0.23,
g8589, maker-scaffold02479-snap-gene-0.26, maker-scaffold00681-snap-gene-0.20, snap_masked-scaffold15797-abinit-gene-0.9, g33700, g27896, g50297, maker-scaffold00150-augustus-gene-1.22, g14627, g51982, g45346, g27203, g38463, g16230, maker-scaffold10241-snap-gene-0.15, maker-scaffold07437-augustus-gene-0.10, maker-scaffold31898-augustus-gene-0.2, g8786, g43584, g76086, g73635, maker-scaffold06162-augustus-gene-0.15, g60073, augustus_masked-scaffold00558-abinit-gene-1.0, maker-scaffold04308-augustus-gene-0.17,
g60540, g13627, g31451, g29092, maker-scaffold16930-snap-gene-0.3, g28498, augustus_masked-scaffold06403-abinit-gene-0.1, g27119, g28186, maker-scaffold01869-snap-gene-0.29, g58534, maker-scaffold15941-snap-gene-0.3, g46146, augustus_masked-scaffold06762-abinit-gene-0.0, g63651, maker-scaffold07541-snap-gene-0.18, g33012, snap_masked-scaffold11717-abinit-gene-0.3, g36724, g23229, g56308, g52431, g74666, maker-scaffold16938-snap-gene-0.10, g11933,
maker-scaffold18576-snap-gene-0.3, g55799, g25756, g19424, maker-scaffold01436-snap-gene-0.32, snap_masked-scaffold30393-abinit-gene-0.1, g32711, g6120, g44260, g28038, maker-scaffold04237-snap-gene-0.17, augustus_masked-scaffold14838-abinit-gene-0.0, maker-scaffold14982-augustus-gene-0.6, g54461, g4516, g57908, snap_masked-scaffold21262-abinit-gene-0.2, maker-scaffold01464-snap-gene-0.37, maker-scaffold10518-augustus-gene-0.11, g18248, maker-scaffold10569-snap-gene-0.8, snap_masked-scaffold01573-abinit-gene-0.38, g7478, g46171, g42709,
augustus_masked-scaffold06396-abinit-gene-0.2, g1904, g7282, g13497, snap_masked-scaffold02070-abinit-gene-0.25, g21302, g28761, maker-scaffold02830-augustus-gene-0.21, maker-scaffold01464-snap-gene-0.33, augustus_masked-scaffold12388-abinit-gene-0.1, g23541, maker-scaffold08238-snap-gene-0.15, g38899, g15350, augustus_masked-scaffold36028-abinit-gene-0.0, g52418, g45156, augustus_masked-scaffold00016-abinit-gene-2.7, maker-scaffold15387-snap-gene-0.6, maker-scaffold10891-snap-gene-0.7, g62947, g77317, g70268, g22916, snap_masked-scaffold01148-abinit-gene-0.29,
g13217, g16899, g5629, g45678, g36513, g47374, g9138, g43407, g77341, g4241, g26083, maker-scaffold06356-augustus-gene-0.16, maker-scaffold03857-augustus-gene-0.22, g40665, g71235, maker-scaffold08547-augustus-gene-0.10, maker-scaffold11125-augustus-gene-0.7, g62621, g9141, maker-scaffold01008-snap-gene-0.50, g28693, g34461, augustus_masked-scaffold05804-abinit-gene-0.1, g54459, g8967,
g13514, g77535, g13698, g67169, g72971, g69763, maker-scaffold02592-snap-gene-0.20, g36489, maker-scaffold02606-snap-gene-0.35, maker-scaffold05625-snap-gene-0.24, g17635, maker-scaffold12264-snap-gene-0.6, g5944, maker-scaffold03765-augustus-gene-0.26, maker-scaffold04417-snap-gene-0.19, maker-scaffold01535-snap-gene-0.30, augustus_masked-scaffold00339-abinit-gene-0.3, maker-scaffold00889-snap-gene-0.31, maker-scaffold05413-snap-gene-0.19, maker-scaffold25805-snap-gene-0.3, maker-scaffold04076-augustus-gene-0.18, maker-scaffold02079-snap-gene-0.15, g12398, g73407, g54345,
augustus_masked-scaffold06755-abinit-gene-0.0, maker-scaffold04921-snap-gene-0.16, g46472, g60094, maker-scaffold01606-augustus-gene-0.26, maker-scaffold05132-augustus-gene-0.15, g55493, augustus_masked-scaffold06705-abinit-gene-0.3, g15892, g72226, g28668, g18750, g13668, augustus_masked-scaffold08269-abinit-gene-0.3, augustus_masked-scaffold00339-abinit-gene-0.10, maker-scaffold17656-snap-gene-0.6, g67014, maker-scaffold13503-snap-gene-0.7, augustus_masked-scaffold16734-abinit-gene-0.2, g8766, g20531, g12551, maker-scaffold00777-augustus-gene-0.37, maker-scaffold02411-augustus-gene-0.14, snap_masked-scaffold16586-abinit-gene-0.2,
g62363, g1384, maker-scaffold08068-augustus-gene-0.13, g68333, g33597, maker-scaffold03489-snap-gene-0.27, g59754, g27458, augustus_masked-scaffold27057-abinit-gene-0.0, g17662, g17838, maker-scaffold00578-augustus-gene-0.24, g22303, g53636, augustus_masked-scaffold02973-abinit-gene-0.4, g24847, augustus_masked-scaffold02184-abinit-gene-0.7, snap_masked-scaffold07079-abinit-gene-0.13, augustus_masked-scaffold05998-abinit-gene-0.3, g7762, g22178, augustus_masked-scaffold01213-abinit-gene-0.0, g4095, g5917, augustus_masked-scaffold08721-abinit-gene-0.1,
g52021, g8910, maker-scaffold00612-augustus-gene-0.39, maker-scaffold00620-snap-gene-0.46, g66287, g18443, g33138, g44862, maker-scaffold02269-augustus-gene-0.30, maker-scaffold07156-snap-gene-0.26, g73593, g51646, g4150, maker-scaffold17118-snap-gene-0.3, maker-scaffold07734-snap-gene-0.10, augustus_masked-scaffold03435-abinit-gene-0.2, g5737, maker-scaffold05622-snap-gene-0.20, g61330, maker-scaffold07775-snap-gene-0.18, g2403, maker-scaffold39913-augustus-gene-0.2, g28138, maker-scaffold22629-augustus-gene-0.2, g47696,
augustus_masked-scaffold14915-abinit-gene-0.0, g65252, augustus_masked-scaffold05905-abinit-gene-0.3, g29805, g69497, g14773, g59763, g31476, g6751, maker-scaffold10519-snap-gene-0.6, g30648, maker-scaffold08516-augustus-gene-0.10, g59398, g33476, g62946, g33134, maker-scaffold18402-augustus-gene-0.6, g6649, g37099, g69464, augustus_masked-scaffold06153-abinit-gene-0.3, g71944, g16551, g38509, maker-scaffold16706-snap-gene-0.2,
g11224, g4977, maker-scaffold01221-snap-gene-0.29, g75433, augustus_masked-scaffold19442-abinit-gene-0.0, g24229, g41231, maker-scaffold08355-snap-gene-0.17
